Organism: Helianthus annuus
Source: MapMan bin assignment (PLAZA 5.0)

Writer component BMI1 (2):
HanXRQChr01g0005331, HanXRQChr04g0113611

Writer component RING1 (3):
HanXRQChr04g0123781, HanXRQChr01g0004641, HanXRQChr15g0483431

Component LHP1 (3):
HanXRQChr11g0343451 HanXRQChr04g0117671 HanXRQChr04g0117621

LHP1-regulatory component ELP1 (1):
HanXRQChr16g0501941

MapMan bin: Chromatin organisation > post-translational histone modification > PRC1 bifunctional histone ubiquitination and methylation reader complex > core components
Identifier: 12.3.6.1
Parent bin: Chromatin organisation > post-translational histone modification > PRC1 bifunctional histone ubiquitination and methylation reader complex
Child terms with annotated genes: Chromatin organisation > post-translational histone modification > PRC1 bifunctional histone ubiquitination and methylation reader complex > core components > modification writer component BMI1 (2); Chromatin organisation > post-translational histone modification > PRC1 bifunctional histone ubiquitination and methylation reader complex > core components > modification writer component RING1 (3); Chromatin organisation > post-translational histone modification > PRC1 bifunctional histone ubiquitination and methylation reader complex > core components > modification reader component LHP1 (3); Chromatin organisation > post-translational histone modification > PRC1 bifunctional histone ubiquitination and methylation reader complex > core components > LHP1-regulatory component ELP1 (1)
